Pathway: Valine, leucine and isoleucine biosynthesis - Pandoraea vervacti
KEGG pathway pve00290
Organism: Pandoraea vervacti (Prokaryotes > Bacteria > Betaproteobacteria > Pandoraea)
Genes are placed on KEGG's reference pathway by orthology. The organism may not use every step.
Class: Metabolism > Amino acid metabolism

## Valine/isoleucine biosynthesis, pyruvate => valine / 2-oxobutanoate => isoleucine (module M00019, complete in this genome)
(1) Pyruvate => (S)-2-Acetolactate. (S)-2-Acetolactate + CO2 <=> 2 Pyruvate (R00226, EC 2.2.1.6). Catalysed by acetolactate synthase I/II/III large subunit: UC34_05985, UC34_13545, UC34_15125, UC34_24820; acetolactate synthase I/III small subunit: UC34_15120.
(2) (S)-2-Acetolactate <=> 3-Hydroxy-3-methyl-2-oxobutanoic acid (R05071, EC 1.1.1.86). Catalysed by ketol-acid reductoisomerase: UC34_15115.
(3) 3-Hydroxy-3-methyl-2-oxobutanoic acid <=> (R)-2,3-Dihydroxy-3-methylbutanoate. (R)-2,3-Dihydroxy-3-methylbutanoate + NADP+ <=> 3-Hydroxy-3-methyl-2-oxobutanoic acid + NADPH + H+ (R04440, EC 1.1.1.86). Catalysed by ketol-acid reductoisomerase: UC34_15115.
- Alternative to steps 2-3: (S)-2-Acetolactate => (R)-2,3-Dihydroxy-3-methylbutanoate. (R)-2,3-Dihydroxy-3-methylbutanoate + NADP+ <=> (S)-2-Acetolactate + NADPH + H+ (R04439, EC 1.1.1.86). Catalysed by ketol-acid reductoisomerase: UC34_15115.
(4) (R)-2,3-Dihydroxy-3-methylbutanoate => 3-Methyl-2-oxobutanoic acid. (R)-2,3-Dihydroxy-3-methylbutanoate <=> 3-Methyl-2-oxobutanoic acid + H2O (R04441, EC 4.2.1.9). Catalysed by dihydroxy-acid dehydratase: UC34_06230, UC34_15840.
(5) 3-Methyl-2-oxobutanoic acid => L-Valine. L-Valine + 2-Oxoglutarate <=> 3-Methyl-2-oxobutanoic acid + L-Glutamate (R01214, EC 2.6.1.42). Catalysed by branched-chain amino acid aminotransferase: UC34_03345.
(6) New starting compound: 2-Oxobutanoate => (S)-2-Aceto-2-hydroxybutanoate. Pyruvate + 2-Oxobutanoate <=> (S)-2-Aceto-2-hydroxybutanoate + CO2 (R08648, EC 2.2.1.6). Catalysed by acetolactate synthase I/II/III large subunit: UC34_05985, UC34_13545, UC34_15125, UC34_24820; acetolactate synthase I/III small subunit: UC34_15120.
(7) (S)-2-Aceto-2-hydroxybutanoate <=> (R)-3-Hydroxy-3-methyl-2-oxopentanoate (R05069, EC 1.1.1.86). Catalysed by ketol-acid reductoisomerase: UC34_15115.
(8) (R)-3-Hydroxy-3-methyl-2-oxopentanoate <=> (R)-2,3-Dihydroxy-3-methylpentanoate. (R)-2,3-Dihydroxy-3-methylpentanoate + NADP+ <=> (R)-3-Hydroxy-3-methyl-2-oxopentanoate + NADPH + H+ (R05068, EC 1.1.1.86). Catalysed by ketol-acid reductoisomerase: UC34_15115.
(9) (R)-2,3-Dihydroxy-3-methylpentanoate => (S)-3-Methyl-2-oxopentanoic acid. (R)-2,3-Dihydroxy-3-methylpentanoate <=> (S)-3-Methyl-2-oxopentanoic acid + H2O (R05070, EC 4.2.1.9). Catalysed by dihydroxy-acid dehydratase: UC34_06230, UC34_15840.
(10) (S)-3-Methyl-2-oxopentanoic acid => L-Isoleucine. L-Isoleucine + 2-Oxoglutarate <=> (S)-3-Methyl-2-oxopentanoic acid + L-Glutamate (R02199, EC 2.6.1.42). Catalysed by branched-chain amino acid aminotransferase: UC34_03345.

## Leucine biosynthesis, 2-oxoisovalerate => 2-oxoisocaproate (module M00432, complete in this genome)
(1) 3-Methyl-2-oxobutanoic acid + Acetyl-CoA => alpha-Isopropylmalate. alpha-Isopropylmalate + CoA <=> Acetyl-CoA + 3-Methyl-2-oxobutanoic acid + H2O (R01213, EC 2.3.3.13). Catalysed by 2-isopropylmalate synthase: UC34_03825, UC34_15095.
(2) alpha-Isopropylmalate <=> (2R,3S)-3-Isopropylmalate. alpha-Isopropylmalate <=> 2-Isopropylmaleate + H2O (R03968, EC 4.2.1.33). Catalysed by 3-isopropylmalate/(R)-2-methylmalate dehydratase large subunit: UC34_08615, UC34_09380, UC34_16945; 3-isopropylmalate/(R)-2-methylmalate dehydratase small subunit: UC34_09390. Then: (2R,3S)-3-Isopropylmalate <=> 2-Isopropylmaleate + H2O (R04001, EC 4.2.1.33). Catalysed by 3-isopropylmalate/(R)-2-methylmalate dehydratase large subunit: UC34_08615, UC34_09380, UC34_16945; 3-isopropylmalate/(R)-2-methylmalate dehydratase small subunit: UC34_09390.
(3) (2R,3S)-3-Isopropylmalate => 4-Methyl-2-oxopentanoate. (2R,3S)-3-Isopropylmalate + NAD+ <=> (2S)-2-Isopropyl-3-oxosuccinate + NADH + H+ (R04426, EC 1.1.1.85). Catalysed by 3-isopropylmalate dehydrogenase: UC34_09395. Then: 4-Methyl-2-oxopentanoate + CO2 <=> (2S)-2-Isopropyl-3-oxosuccinate (R01652). Non-enzymatic.

## Isoleucine biosynthesis, pyruvate => 2-oxobutanoate (module M00535, partly present)
(1) Pyruvate => (R)-2-Methylmalate. Reaction R07399. No gene is listed for this step.
(2) (R)-2-Methylmalate => 2-Methylmaleate. (R)-2-Methylmalate <=> 2-Methylmaleate + H2O (R03896, EC 4.2.1.35). Catalysed by 3-isopropylmalate/(R)-2-methylmalate dehydratase large subunit: UC34_08615, UC34_09380, UC34_16945; 3-isopropylmalate/(R)-2-methylmalate dehydratase small subunit: UC34_09390.
(3) 2-Methylmaleate => D-erythro-3-Methylmalate. 2-Methylmaleate + H2O <=> D-erythro-3-Methylmalate (R03898, EC 4.2.1.35). Catalysed by 3-isopropylmalate/(R)-2-methylmalate dehydratase large subunit: UC34_08615, UC34_09380, UC34_16945; 3-isopropylmalate/(R)-2-methylmalate dehydratase small subunit: UC34_09390.
(4) D-erythro-3-Methylmalate => 2-Oxobutanoate. 2-Oxobutanoate + CO2 + NADH + H+ <=> D-erythro-3-Methylmalate + NAD+ (R00994, EC 1.1.1.85). Catalysed by 3-isopropylmalate dehydrogenase: UC34_09395.

## Further reactions
- L-Threonine => 2-Oxobutanoate. L-Threonine <=> 2-Oxobutanoate + Ammonia (R00996, EC 4.3.1.19). Catalysed by threonine dehydratase: UC34_04295, UC34_14260.
- 3-Methyl-2-oxobutanoic acid <=> L-Valine. L-Valine + Pyruvate <=> 3-Methyl-2-oxobutanoic acid + L-Alanine (R01215, EC 2.6.1.66). Catalysed by alanine-synthesizing transaminase: UC34_10820.
- L-Leucine <=> 4-Methyl-2-oxopentanoate. L-Leucine + 2-Oxoglutarate <=> 4-Methyl-2-oxopentanoate + L-Glutamate (R01090, EC 2.6.1.42). Catalysed by branched-chain amino acid aminotransferase: UC34_03345.

## Modules complete in this genome
- Valine/isoleucine biosynthesis, pyruvate => valine / 2-oxobutanoate => isoleucine (M00019)
- Isoleucine biosynthesis, threonine => 2-oxobutanoate => isoleucine (M00570)
- Leucine biosynthesis, 2-oxoisovalerate => 2-oxoisocaproate (M00432)
